Gluconeogenesis in Hungatella hathewayi WAL-18680

Class: Carbohydrate biosynthesis. Proteins placed by automatic annotation (unreviewed entries).

Member: fructose-bisphosphatase (EC 3.1.3.11). Genes: fbp (HMPREF9473_00899, G5IBM2)
  beta-D-fructose 1,6-bisphosphate + H2O = beta-D-fructose 6-phosphate + phosphate [RHEA:11064]
Member: glucose-6-phosphate isomerase (EC 5.3.1.9). Genes: pgi (HMPREF9473_00226, G5I9N6)
  alpha-D-glucose 6-phosphate = beta-D-fructose 6-phosphate [RHEA:11816]
Member: triose-phosphate isomerase (EC 5.3.1.1). Genes: HMPREF9473_03545 (G5IJ67), tpiA (HMPREF9473_03949, G5IKC1)
  D-glyceraldehyde 3-phosphate = dihydroxyacetone phosphate [RHEA:18585]
Member: phosphoenolpyruvate carboxykinase (ATP) (EC 4.1.1.49). Genes: HMPREF9473_02771 (G5IGZ3)
  oxaloacetate + ATP = phosphoenolpyruvate + ADP + CO2 [RHEA:18617]
Member: L-serine ammonia-lyase (EC 4.3.1.17). Genes: HMPREF9473_02592 (G5IGG4), HMPREF9473_05045 (G5ING7)
  L-serine = pyruvate + NH4(+) [RHEA:19169]
